Histidine metabolism - Gordonia insulae
KEGG pathway gom00340
Organism: Gordonia insulae (Prokaryotes > Bacteria > Actinomycetota > Gordonia)
Genes are placed on KEGG's reference pathway by orthology. The organism may not use every step.
Class: Metabolism > Amino acid metabolism

## Histidine biosynthesis, PRPP => histidine (module M00026, partly present)
1. 5-Phospho-alpha-D-ribose 1-diphosphate <=> 1-(5-Phospho-D-ribosyl)-ATP. 1-(5-Phospho-D-ribosyl)-ATP + Diphosphate <=> ATP + 5-Phospho-alpha-D-ribose 1-diphosphate (R01071, EC 2.4.2.17). Catalysed by ATP phosphoribosyltransferase: hisG (D7316_00994).
2. 1-(5-Phospho-D-ribosyl)-ATP => Phosphoribosyl-AMP. 1-(5-Phospho-D-ribosyl)-ATP + H2O <=> Phosphoribosyl-AMP + Diphosphate (R04035, EC 3.6.1.31). Catalysed by phosphoribosyl-ATP pyrophosphohydrolase: hisE (D7316_00993).
3. Phosphoribosyl-AMP => 5-(5-Phospho-D-ribosylaminoformimino)-1-(5-phosphoribosyl)-imidazole-4-carboxamide. Phosphoribosyl-AMP + H2O <=> 5-(5-Phospho-D-ribosylaminoformimino)-1-(5-phosphoribosyl)-imidazole-4-carboxamide (R04037, EC 3.5.4.19). Catalysed by phosphoribosyl-AMP cyclohydrolase: hisI (D7316_00337).
4. 5-(5-Phospho-D-ribosylaminoformimino)-1-(5-phosphoribosyl)-imidazole-4-carboxamide <=> N-(5'-Phospho-D-1'-ribulosylformimino)-5-amino-1-(5''-phospho-D-ribosyl)-4-imidazolecarboxamide (R04640, EC 5.3.1.16). Catalysed by phosphoribosyl isomerase A: priA_1 (D7316_00334).
5. N-(5'-Phospho-D-1'-ribulosylformimino)-5-amino-1-(5''-phospho-D-ribosyl)-4-imidazolecarboxamide => D-erythro-1-(Imidazol-4-yl)glycerol 3-phosphate. N-(5'-Phospho-D-1'-ribulosylformimino)-5-amino-1-(5''-phospho-D-ribosyl)-4-imidazolecarboxamide + L-Glutamine <=> D-erythro-1-(Imidazol-4-yl)glycerol 3-phosphate + 1-(5'-Phosphoribosyl)-5-amino-4-imidazolecarboxamide + L-Glutamate (R04558, EC 4.3.2.10). Catalysed by imidazole glycerol-phosphate synthase subunit HisF: hisF (D7316_00336); imidazole glycerol-phosphate synthase subunit HisH: hisH (D7316_00332).
6. D-erythro-1-(Imidazol-4-yl)glycerol 3-phosphate => 3-(Imidazol-4-yl)-2-oxopropyl phosphate. D-erythro-1-(Imidazol-4-yl)glycerol 3-phosphate <=> 3-(Imidazol-4-yl)-2-oxopropyl phosphate + H2O (R03457, EC 4.2.1.19). Catalysed by imidazoleglycerol-phosphate dehydratase: hisB (D7316_00331).
7. 3-(Imidazol-4-yl)-2-oxopropyl phosphate <=> L-Histidinol phosphate. L-Histidinol phosphate + 2-Oxoglutarate <=> 3-(Imidazol-4-yl)-2-oxopropyl phosphate + L-Glutamate (R03243, EC 2.6.1.9). Catalysed by histidinol-phosphate aminotransferase: D7316_00183, hisC (D7316_00330), pat_1 (D7316_00922), pat_2 (D7316_01884), pat_3 (D7316_03352).
8. L-Histidinol phosphate => L-Histidinol. Reaction R03013. No gene is listed for this step.
9. L-Histidinol => L-Histidinal. L-Histidinol + NAD+ <=> L-Histidinal + NADH + H+ (R03012, EC 1.1.1.23). Catalysed by histidinol dehydrogenase: hisD (D7316_00329).
10. L-Histidinal => L-Histidine. L-Histidinal + H2O + NAD+ <=> L-Histidine + NADH + H+ (R01163, EC 1.1.1.23). Catalysed by histidinol dehydrogenase: hisD.

## Further reactions
  L-Histidine => Hercynine. L-Histidine + 3 S-Adenosyl-L-methionine + H+ <=> Hercynine + 3 S-Adenosyl-L-homocysteine (R01169, EC 2.1.1.44). Catalysed by L-histidine Nalpha-methyltransferase: egtD (D7316_02909).
  S-(Hercyn-2-yl)-L-cysteine S-oxide => Ergothioneine. S-(Hercyn-2-yl)-L-cysteine S-oxide + Reduced acceptor <=> Ergothioneine + Pyruvate + Ammonia + Acceptor (R11023, EC 4.4.1.36). Catalysed by hercynylcysteine S-oxide lyase: egtE (D7316_03608).
  Imidazole-4-acetaldehyde => Imidazole-4-acetate. Imidazole-4-acetaldehyde + NAD+ + H2O <=> Imidazole-4-acetate + NADH + H+ (R04065, EC 1.2.1.3). Catalysed by aldehyde dehydrogenase (NAD+): ald_2 (D7316_01655), ald_3 (D7316_01712), puuC_1 (D7316_02014), aldA (D7316_02078), ald_4 (D7316_02110), geoB_1 (D7316_02155), betB_3 (D7316_02348), ald_5 (D7316_02509), geoB_2 (D7316_03234), ald_6 (D7316_03764), alkH (D7316_04274), geoB_3 (D7316_04275), geoB_4 (D7316_04312), geoB_5 (D7316_04541), D7316_04868.
  N-Methylhistamine => Methylimidazole acetaldehyde. N-Methylhistamine + H2O + Oxygen <=> Methylimidazole acetaldehyde + Ammonia + Hydrogen peroxide (R04674, EC 1.4.3.4). Catalysed by monoamine oxidase: aofH_1 (D7316_00519), aofH_2 (D7316_03367).

## Compounds on the reference map, across all species
L-Glutamate; 2-Oxoglutarate; L-Aspartate; 5-Phospho-alpha-D-ribose 1-diphosphate; L-Histidine; Carnosine; Histamine; N-Formimino-L-glutamate; Urocanate; L-Histidinol; N-Formyl-L-aspartate; N-Formyl-L-glutamate; L-Histidinol phosphate; N(pi)-Methyl-L-histidine; beta-Alanyl-N(pi)-methyl-L-histidine; 3-(Imidazol-4-yl)-2-oxopropyl phosphate; L-Histidinal; 1-(5-Phospho-D-ribosyl)-ATP; Phosphoribosyl-AMP; Imidazole-4-acetate; Imidazol-5-yl-pyruvate; N-Formimino-L-aspartate; 4-Imidazolone-5-propanoate; 1-(5-Phosphoribosyl)imidazole-4-acetate; D-erythro-1-(Imidazol-4-yl)glycerol 3-phosphate; 1-(5'-Phosphoribosyl)-5-amino-4-imidazolecarboxamide; 5-(5-Phospho-D-ribosylaminoformimino)-1-(5-phosphoribosyl)-imidazole-4-carboxamide; N-(5'-Phospho-D-1'-ribulosylformimino)-5-amino-1-(5''-phospho-D-ribosyl)-4-imidazolecarboxamide; N-Methylhistamine; Imidazole-4-acetaldehyde; (1-Ribosylimidazole)-4-acetate; 4-Imidazolone-5-acetate; 4-(beta-Acetylaminoethyl)imidazole; Hydantoin-5-propionate; Imidazole lactate; Ergothioneine; Thiourocanic acid; 4-Oxoglutaramate; Hercynine; Methylimidazole acetaldehyde; Methylimidazoleacetic acid; N-Carbamyl-L-glutamate; Isoglutamine; Formylisoglutamine; Dihydrourocanate; S-(Hercyn-2-yl)-L-cysteine S-oxide; gamma-L-Glutamyl-S-(hercyn-2-yl)-L-cysteine S-oxide

## Related pathways
  Pentose phosphate pathway; Purine metabolism; Alanine, aspartate and glutamate metabolism
